# FoxO signaling pathway - Aotus nancymaae (Ma's night monkey)
KEGG pathway anan04068
Organism: Aotus nancymaae (Ma's night monkey) (Eukaryotes > Animals > Mammals > Primates)
Projected from a reference pathway through KEGG orthologs, so not all of it need apply to this organism.
Class: Environmental Information Processing > Signal transduction

## Interactions and regulation (reference wiring, genes placed by orthology)
  Key: -> activation, -| inhibition, => induced expression, =| repressed expression, --- binding, -+- dissociation, ..> indirect effect, -/- lost interaction, ... state change.
  TGFB1/TGFB2/TGFB3 -> TGFBR1/TGFBR2
  TGFBR1/TGFBR2 -> SMAD3
  ADP -> STK11
  STK11 -> PRKAA2 group (PRKAA2, PRKAA1, PRKAB1, PRKAB2, PRKAG1, PRKAG2, PRKAG3, 105721899 [PRKAG], 105723719 [PRKAG]); FOXO1 group (FOXO1, FOXO3, FOXO4, FOXO6) (phosphorylation)
  PRKAA2 group -> FOXO1 group (phosphorylation)
  AMP -> STK11
  SMAD4 -> SMAD3
  MAPK10/MAPK8/MAPK9 -> FOXO1 group (phosphorylation)
  STK4 -> FOXO1 group (phosphorylation)
  NLK/135277224 [NLK] -| FOXO1 group (phosphorylation)
  IGF1 -> IGF1R
  IGF1R -> IRS1/IRS2/IRS4
  IRS1/IRS2/IRS4 -> PIK3CB group (PIK3CB, PIK3CA, PIK3CD, PIK3R3, PIK3R2, PIK3R1)
  PIK3CB group -> Phosphatidylinositol-3,4,5-trisphosphate
  Phosphatidylinositol-3,4,5-trisphosphate -> PDPK1
  PDPK1 -> CHUK/IKBKB; AKT3/AKT2/AKT1; SGK1/SGK2/SGK3 (phosphorylation)
  SGK1/SGK2/SGK3 -| FOXO1 group (phosphorylation)
  AKT3/AKT2/AKT1 -> CHUK/IKBKB (phosphorylation)
  AKT3/AKT2/AKT1 -| FOXO1 group (phosphorylation)
  CHUK/IKBKB -| FOXO1 group (phosphorylation)
  CHUK/IKBKB -| PTEN
  PTEN -| Phosphatidylinositol-3,4,5-trisphosphate (dephosphorylation)
  INS -> INSR
  INSR -> IRS1/IRS2/IRS4
  SETD7 -| FOXO1 group (methylation)
  L-Glutamate -> GRM1
  GRM1 --- HOMER3/HOMER2/HOMER1; AGAP2
  HOMER3/HOMER2/HOMER1 -> PIK3CB group (indirect effect)
  AGAP2 -> PIK3CB group (indirect effect)
  IL6 -> STAT3 (indirect effect)
  STAT3 -> FOXO1 group
  IL10 -> STAT3 (indirect effect)
  CSNK1E -> FOXO1 group (phosphorylation)
  MAPK11 group (MAPK11, MAPK12, MAPK13, MAPK14) -> FOXO1 group (phosphorylation)
  CDK2 -| FOXO1 group (phosphorylation)
  PRMT1 -> FOXO1 group (methylation)
  USP7 -| FOXO1 group
  FOXO1 group => CCNB1/CCNB2/CCNB3; CCND1/CCND2; CCNG2; CDKN2B; CDKN2D; CDKN1A; CDKN1B; RBL2; PLK1 group (PLK1, PLK2, PLK3, PLK4); GADD45B/GADD45A/GADD45G; FASLG; BCL2L11; TNFSF10; BCL6; BNIP3; ATG12; GABARAPL2/GABARAP/GABARAPL1; CAT; SOD2; ATM; PCK2/PCK1; G6PC2/G6PC3/G6PC1; IL7R; KLF2; S1PR1/S1PR4; RAG1/RAG2; FBXO32/FBXO25; DEPP1
  EGF -> EGFR/135271862 [EGFR]
  EGFR/135271862 [EGFR] -> GRB2
  GRB2 -> SOS1/SOS2
  SOS1/SOS2 -> HRAS group (HRAS, KRAS, NRAS, 105730743 [NRAS])
  HRAS group -> BRAF/RAF1/ARAF
  BRAF/RAF1/ARAF -> MAP2K1/MAP2K2 (phosphorylation)
  MAP2K1/MAP2K2 -> MAPK3/MAPK1 (phosphorylation)
  MAPK3/MAPK1 -| FOXO1 group (phosphorylation)

## Genes
  PIK3CB (105716473): phosphatidylinositol 4,5-bisphosphate 3-kinase catalytic subunit beta isoform isoform X1 [K00922; EC 2.7.1.153]
  PIK3CA (105730820): phosphatidylinositol 4,5-bisphosphate 3-kinase catalytic subunit alpha isoform isoform X1 [K00922; EC 2.7.1.153]
  PIK3CD (105731758): phosphatidylinositol 4,5-bisphosphate 3-kinase catalytic subunit delta isoform isoform X1 [K00922; EC 2.7.1.153]
  G6PC2 (105708857): glucose-6-phosphatase 2 isoform X1 [K01084; EC 3.1.3.9]
  G6PC3 (105711285): glucose-6-phosphatase 3 isoform X1 [K01084; EC 3.1.3.9]
  G6PC1 (105711386): glucose-6-phosphatase catalytic subunit 1 isoform X1 [K01084; EC 3.1.3.9]
  PTEN (105727582): phosphatidylinositol-3,4,5-trisphosphate 3-phosphatase and dual-specificity protein phosphatase PTEN [K01110; EC 3.1.3.16, 3.1.3.48, 3.1.3.67]
  PCK2 (105727524): phosphoenolpyruvate carboxykinase [GTP], mitochondrial isoform X1 [K01596; EC 4.1.1.32]
  PCK1 (105727552): phosphoenolpyruvate carboxykinase, cytosolic [GTP] [K01596; EC 4.1.1.32]
  CDK2 (105715927): cyclin-dependent kinase 2 [K02206; EC 2.7.11.22]
  PIK3R3 (105705018): phosphatidylinositol 3-kinase regulatory subunit gamma isoform X1 [K02649]
  PIK3R2 (105711016): phosphatidylinositol 3-kinase regulatory subunit beta isoform X1 [K02649]
  PIK3R1 (105723946): phosphatidylinositol 3-kinase regulatory subunit alpha isoform X1 [K02649]
  HRAS (105719851): (RefSeq) GTPase HRas [K02833]
  SOS1 (105716110): son of sevenless [K03099]
  SOS2 (105719931): son of sevenless [K03099]
  CAT (105717268): catalase [K03781; EC 1.11.1.6]
  SKP2 (105722483): F-box and leucine-rich repeat protein 1 (S-phase kinase-associated protein 2) [K03875]
  S1PR1 (105726885): sphingosine 1-phosphate receptor 1 [K04288]
  S1PR4 (105706195): sphingosine 1-phosphate receptor 4 [K04293]
  EGF (105706249): epidermal growth factor [K04357]
  EGFR (105721853): epidermal growth factor receptor [K04361; EC 2.7.10.1]
  135271862: epidermal growth factor receptor [K04361; EC 2.7.10.1]
  GRB2 (105718128): (RefSeq) growth factor receptor-bound protein 2 [K04364]
  BRAF (105713739): B-Raf proto-oncogene serine/threonine-protein kinase [K04365; EC 2.7.11.1]
  RAF1 (105730825): RAF proto-oncogene serine/threonine-protein kinase [K04366; EC 2.7.11.1]
  MAP2K1 (105718717): mitogen-activated protein kinase kinase 1 [K04368; EC 2.7.12.2]
  MAP2K2 (105706136): mitogen-activated protein kinase kinase 2 [K04369; EC 2.7.12.2]
  MAPK3 (105725499): mitogen-activated protein kinase 1/3 [K04371; EC 2.7.11.24]
  MAPK1 (105726903): mitogen-activated protein kinase 1/3 [K04371; EC 2.7.11.24]
  TGFBR2 (105705624): TGF-beta receptor type-2 [K04388; EC 2.7.11.30]
  FASLG (105711795): tumor necrosis factor ligand superfamily member 6 [K04389]
  GADD45B (105706180): growth arrest and DNA-damage-inducible protein [K04402]
  GADD45A (105710375): growth arrest and DNA-damage-inducible protein [K04402]
  GADD45G (105724485): growth arrest and DNA-damage-inducible protein [K04402]
  STK4 (105727442): serine/threonine kinase 4 [K04411]
  MAPK10 (105707006): mitogen-activated protein kinase 10 isoform X1 [K04440; EC 2.7.11.24]
  MAPK8 (105709180): mitogen-activated protein kinase 8 isoform X1 [K04440; EC 2.7.11.24]
  MAPK9 (105716715): mitogen-activated protein kinase 9 isoform X1 [K04440; EC 2.7.11.24]
  MAPK11 (105704856): mitogen-activated protein kinase 11 [K04441; EC 2.7.11.24]
  MAPK12 (105704869): mitogen-activated protein kinase 12 [K04441; EC 2.7.11.24]
  MAPK13 (105723486): mitogen-activated protein kinase 13 isoform X1 [K04441; EC 2.7.11.24]
  MAPK14 (105723513): mitogen-activated protein kinase 14 isoform X1 [K04441; EC 2.7.11.24]
  AKT3 (105711102): RAC serine/threonine-protein kinase [K04456; EC 2.7.11.1]
  AKT2 (105723415): RAC serine/threonine-protein kinase [K04456; EC 2.7.11.1]
  AKT1 (105730139): RAC serine/threonine-protein kinase [K04456; EC 2.7.11.1]
  CHUK (105708229): inhibitor of nuclear factor kappa-B kinase subunit alpha [K04467; EC 2.7.11.10]
  NLK (105715169): nemo like kinase [K04468; EC 2.7.11.24]
  135277224: nemo like kinase [K04468; EC 2.7.11.24]
  CREBBP (105709784): E1A/CREB-binding protein [K04498; EC 2.3.1.48]
  EP300 (105721760): E1A/CREB-binding protein [K04498; EC 2.3.1.48]
  SMAD4 (105725296): mothers against decapentaplegic homolog 4 [K04501]
  CCND1 (105717648): G1/S-specific cyclin-D1 [K04503]
  INS (105719893): insulin [K04526]
  INSR (105705813): insulin receptor [K04527; EC 2.7.10.1]
  SOD2 (105716596): superoxide dismutase, Fe-Mn family [K04564; EC 1.15.1.1]
  GRM1 (105717520): metabotropic glutamate receptor 1 [K04603]
  TGFBR1 (105733374): TGF-beta receptor type-1 [K04674; EC 2.7.11.30]
  CDKN2B (105715594): cyclin-dependent kinase inhibitor 2B [K04685]
  STAT3 (105711264): signal transducer and activator of transcription 3 [K04692]
  TNFSF10 (105727029): tumor necrosis factor ligand superfamily member 10 [K04721]
  ATM (105732487): serine-protein kinase ATM [K04728; EC 2.7.11.1]
  IL7R (105722480): interleukin 7 receptor [K05072]
  IGF1R (105707635): insulin-like growth factor 1 receptor [K05087; EC 2.7.10.1]
  IL6 (105713966): interleukin 6 [K05405]
  IL10 (105722001): interleukin 10 [K05443]
  IGF1 (105728706): insulin-like growth factor I isoform X1 [K05459]
  CCNB1 (105723832): G2/mitotic-specific cyclin-B1 [K05868]
  PDPK1 (105709815): (RefSeq) 3-phosphoinositide-dependent protein kinase 1 isoform X1 [K06276; EC 2.7.11.1]
  CDKN2D (105706104): cyclin-dependent kinase inhibitor 2D [K06623]
  CDKN1B (105713873): cyclin-dependent kinase inhibitor 1B [K06624]
  CDKN1A (105723503): cyclin-dependent kinase inhibitor 1A [K06625]
  PLK1 (105725609): polo-like kinase 1 [K06631; EC 2.7.11.21]
  MDM2 (105711962): (RefSeq) E3 ubiquitin-protein ligase Mdm2 isoform X1 [K06643; EC 2.3.2.27]
  IRS2 (105709100): insulin receptor substrate 2 [K07187]
  SLC2A4 (105720778): (RefSeq) solute carrier family 2, facilitated glucose transporter member 4 [K07191]
  PRKAA2 (105710202): (RefSeq) 5'-AMP-activated protein kinase catalytic subunit alpha-2 [K07198; EC 2.7.11.31]
  PRKAA1 (105722415): (RefSeq) 5'-AMP-activated protein kinase catalytic subunit alpha-1 isoform X1 [K07198; EC 2.7.11.31]
  PRKAB1 (105728555): 5'-AMP-activated protein kinase, regulatory beta subunit [K07199]
  PRKAB2 (105730647): 5'-AMP-activated protein kinase, regulatory beta subunit [K07199]
  PRKAG1 (105709381): 5'-AMP-activated protein kinase, regulatory gamma subunit [K07200]
  PRKAG2 (105711203): 5'-AMP-activated protein kinase, regulatory gamma subunit [K07200]
  PRKAG3 (105712888): 5'-AMP-activated protein kinase, regulatory gamma subunit [K07200]
  105721899: 5'-AMP-activated protein kinase, regulatory gamma subunit [K07200]
  105723719: 5'-AMP-activated protein kinase, regulatory gamma subunit [K07200]
  FOXO1 (105729189): forkhead box protein O1 [K07201]
  IKBKB (105733545): inhibitor of nuclear factor kappa-B kinase subunit beta [K07209; EC 2.7.11.10]
  STK11 (105705962): serine/threonine-protein kinase 11 [K07298; EC 2.7.11.1]
  KRAS (105720562): (RefSeq) GTPase KRas isoform X1 [K07827]
  NRAS (105727008): (RefSeq) GTPase NRas isoform X1 [K07828]
  105730743: GTPase HRas-like [K07828]
  ATG12 (105714756): (RefSeq) ubiquitin-like protein ATG12 isoform X1 [K08336]
  GABARAPL2 (105706831): (RefSeq) gamma-aminobutyric acid receptor-associated protein-like 2 [K08341]
  GABARAP (105720773): (RefSeq) gamma-aminobutyric acid receptor-associated protein [K08341]
  GABARAPL1 (105734274): (RefSeq) gamma-aminobutyric acid receptor-associated protein-like 1 [K08341]
  ARAF (105734540): A-Raf proto-oncogene serine/threonine-protein kinase [K08845; EC 2.7.11.1]
  PLK2 (105720647): polo-like kinase 2 [K08861; EC 2.7.11.21]
  PLK3 (105704980): polo-like kinase 3 [K08862; EC 2.7.11.21]
  PLK4 (105731371): polo-like kinase 4 [K08863; EC 2.7.11.21]
  CSNK1E (105721787): casein kinase 1, epsilon [K08960; EC 2.7.11.1]
  FOXG1 (105728018): forkhead box protein G [K09385]
  FOXO3 (105707455): forkhead box protein O3 [K09408]
  CCNG2 (105713355): cyclin G2 [K10146]
  CCND2 (105719719): G1/S-specific cyclin-D2 [K10151]
  FBXO32 (105716795): F-box protein 25/32 [K10305]
  FBXO25 (105721588): F-box protein 25/32 [K10305]
  RAG1 (105717287): V(D)J recombination-activating protein 1 [K10628; EC 2.3.2.27]
  RAG2 (105717288): recombination-activating protein 2 [K10988]
  SIRT1 (105716686): NAD-dependent protein deacetylase sirtuin 1 [K11411; EC 2.3.1.286]
  SETD7 (105710745): [histone H3]-lysine4 N-methyltransferase [K11431; EC 2.1.1.364]
  PRMT1 (105724161): type I protein arginine methyltransferase [K11434; EC 2.1.1.319]
  USP7 (105714341): ubiquitin carboxyl-terminal hydrolase 7 [K11838; EC 3.4.19.12]
  FOXO4 (105732809): forkhead box protein O4 [K12358]
  SGK1 (105732368): serum/glucocorticoid-regulated kinase 1 [K13302; EC 2.7.11.1]
  SGK2 (105727421): serum/glucocorticoid-regulated kinase 2 [K13303; EC 2.7.11.1]
  SGK3 (105724774): serum/glucocorticoid-regulated kinase 3 [K13304; EC 2.7.11.1]
  TGFB1 (105723444): transforming growth factor beta-1 [K13375]
  TGFB2 (105722270): transforming growth factor beta-2 [K13376]
  TGFB3 (105707223): transforming growth factor beta-3 [K13377]
  HOMER3 (105710952): homer [K15010]
  HOMER2 (105715913): homer [K15010]
  HOMER1 (105723865): homer [K15010]
  BNIP3 (105732891): (RefSeq) BCL2\/adenovirus E1B 19 kDa protein-interacting protein 3 [K15464]
  BCL6 (105729905): B-cell lymphoma 6 protein [K15618]
  IRS1 (105712891): insulin receptor substrate 1 [K16172]
  RBL2 (105714074): retinoblastoma-like protein 2 [K16332]
  BCL2L11 (105727640): Bcl-2-like protein 11 [K16341]
  IRS4 (105716928): insulin receptor substrate 4 [K17446]
  KLF2 (105729225): krueppel-like factor 2 [K17845]
  FOXO6 (105704935): forkhead box protein O6 [K17847]
  AGAP2 (105729123): (RefSeq) arf-GAP with GTPase, ANK repeat and PH domain-containing protein 2 [K17848]
  CCNB2 (105710671): G2/mitotic-specific cyclin-B2 [K21770]
  CCNB3 (105730444): G2/mitotic-specific cyclin-B3 [K21771]
  SMAD3 (105716610): mothers against decapentaplegic homolog 3 [K23605]
  DEPP1 (105733252): protein DEPP1 [K27679]
